# Degradation of flavonoids - Komagataeibacter medellinensis
KEGG pathway gxy00946
Organism: Komagataeibacter medellinensis (Prokaryotes > Bacteria > Alphaproteobacteria > Komagataeibacter)
The steps and any description are KEGG's general ones. This genome's genes are matched to them by orthology.
Class: Metabolism > Biosynthesis of other secondary metabolites

[Reactions]
  Daidzin => Daidzein. Daidzin + H2O <=> Daidzein + beta-D-Glucose (R13051, EC 3.2.1.21). Catalysed by beta-glucosidase: GLX_23850, GLX_25110.
  Genistin => Genistein. Genistin + H2O <=> Genistein + beta-D-Glucose (R13052, EC 3.2.1.21). Catalysed by beta-glucosidase: GLX_23850, GLX_25110.
  Isoquercitrin => Quercetin. Isoquercitrin + H2O <=> Quercetin + beta-D-Glucose (R13065, EC 3.2.1.21). Catalysed by beta-glucosidase: GLX_23850, GLX_25110.
  Naringenin 7-O-beta-D-glucoside => Naringenin. Naringenin 7-O-beta-D-glucoside + H2O <=> Naringenin + beta-D-Glucose (R13081, EC 3.2.1.21). Catalysed by beta-glucosidase: GLX_23850, GLX_25110.
